Organism: Colletotrichum sublineola. Proteins placed by automatic annotation (unreviewed entries).

Sub-pathway: succinate from succinyl-CoA (ligase route)
Step 1 of 1: succinate--CoA ligase (ADP-forming) (EC 6.2.1.5). Genes: CSUB01_00921 (A0A066X925), CSUB01_04903 (A0A066X9K9)
  succinate + ATP + CoA = succinyl-CoA + ADP + phosphate [RHEA:17661]

Sub-pathway: fumarate from succinate (eukaryal route)
Step 1 of 1: succinate dehydrogenase (EC 1.3.5.1). Genes: CSUB01_06064 (A0A066WWG9), CSUB01_06883 (A0A066XMK2)
  a quinone + succinate = fumarate + a quinol [RHEA:40523]

Not placed at a step:
Other members. Genes: CSUB01_09739 (A0A066XA52)

Pathway: tricarboxylic acid cycle (carbohydrate metabolism) in Colletotrichum sublineola.
